WALNUT_00003114 targets
Juglans regia, PlantRegMap

Method: promoter scan with the factor's binding motif, no further support

Genes with the motif in their promoter (264):
WALNUT_00000004, WALNUT_00000024, WALNUT_00000167, WALNUT_00000230, WALNUT_00000411, WALNUT_00000514, WALNUT_00000592, WALNUT_00000604, WALNUT_00000633, WALNUT_00000707, WALNUT_00000964, WALNUT_00001014, WALNUT_00001034, WALNUT_00001943, WALNUT_00002041, WALNUT_00002357, WALNUT_00002580, WALNUT_00002676, WALNUT_00002677, WALNUT_00002760, WALNUT_00002910, WALNUT_00002959, WALNUT_00002991, WALNUT_00003047, WALNUT_00003098,
WALNUT_00003550, WALNUT_00003584, WALNUT_00003749, WALNUT_00004107, WALNUT_00004110, WALNUT_00004194, WALNUT_00004230, WALNUT_00004294, WALNUT_00004373, WALNUT_00004542, WALNUT_00004731, WALNUT_00004841, WALNUT_00004851, WALNUT_00004886, WALNUT_00005078, WALNUT_00005187, WALNUT_00005358, WALNUT_00005513, WALNUT_00005620, WALNUT_00006069, WALNUT_00006117, WALNUT_00006352, WALNUT_00006502, WALNUT_00006535, WALNUT_00006537,
WALNUT_00006581, WALNUT_00006607, WALNUT_00006633, WALNUT_00006659, WALNUT_00006730, WALNUT_00006818, WALNUT_00006860, WALNUT_00006862, WALNUT_00006982, WALNUT_00007056, WALNUT_00007134, WALNUT_00007224, WALNUT_00007297, WALNUT_00007328, WALNUT_00007472, WALNUT_00008066, WALNUT_00008079, WALNUT_00008357, WALNUT_00008381, WALNUT_00008472, WALNUT_00008473, WALNUT_00008577, WALNUT_00008792, WALNUT_00009026, WALNUT_00009064,
WALNUT_00009364, WALNUT_00009368, WALNUT_00009447, WALNUT_00009753, WALNUT_00009778, WALNUT_00009834, WALNUT_00009874, WALNUT_00010075, WALNUT_00010349, WALNUT_00010392, WALNUT_00010411, WALNUT_00010565, WALNUT_00010753, WALNUT_00010933, WALNUT_00011070, WALNUT_00011072, WALNUT_00011089, WALNUT_00011090, WALNUT_00011246, WALNUT_00011298, WALNUT_00011401, WALNUT_00011449, WALNUT_00011451, WALNUT_00011560, WALNUT_00011770,
WALNUT_00011787, WALNUT_00011866, WALNUT_00011966, WALNUT_00012242, WALNUT_00012294, WALNUT_00012431, WALNUT_00012580, WALNUT_00012845, WALNUT_00012980, WALNUT_00013179, WALNUT_00013216, WALNUT_00013295, WALNUT_00013489, WALNUT_00013526, WALNUT_00013592, WALNUT_00013629, WALNUT_00013655, WALNUT_00013684, WALNUT_00013707, WALNUT_00013992, WALNUT_00014009, WALNUT_00014216, WALNUT_00014218, WALNUT_00014364, WALNUT_00014409,
WALNUT_00014513, WALNUT_00014554, WALNUT_00014753, WALNUT_00014865, WALNUT_00015031, WALNUT_00015267, WALNUT_00015410, WALNUT_00015447, WALNUT_00015451, WALNUT_00015592, WALNUT_00015646, WALNUT_00015719, WALNUT_00015843, WALNUT_00015974, WALNUT_00016004, WALNUT_00016139, WALNUT_00016208, WALNUT_00016251, WALNUT_00016255, WALNUT_00016491, WALNUT_00016564, WALNUT_00016617, WALNUT_00016755, WALNUT_00016808, WALNUT_00016827,
WALNUT_00016890, WALNUT_00017264, WALNUT_00017271, WALNUT_00017290, WALNUT_00017374, WALNUT_00017473, WALNUT_00017636, WALNUT_00017688, WALNUT_00017883, WALNUT_00017907, WALNUT_00018075, WALNUT_00018142, WALNUT_00018222, WALNUT_00018566, WALNUT_00018632, WALNUT_00018797, WALNUT_00018846, WALNUT_00018992, WALNUT_00019279, WALNUT_00019346, WALNUT_00019425, WALNUT_00019498, WALNUT_00019506, WALNUT_00019610, WALNUT_00019755,
WALNUT_00019877, WALNUT_00020270, WALNUT_00020290, WALNUT_00020377, WALNUT_00020437, WALNUT_00020815, WALNUT_00020838, WALNUT_00021132, WALNUT_00021349, WALNUT_00021382, WALNUT_00021538, WALNUT_00021604, WALNUT_00021628, WALNUT_00021767, WALNUT_00021887, WALNUT_00022187, WALNUT_00022370, WALNUT_00022442, WALNUT_00022468, WALNUT_00022579, WALNUT_00022841, WALNUT_00022843, WALNUT_00022894, WALNUT_00023237, WALNUT_00023564,
WALNUT_00023685, WALNUT_00024062, WALNUT_00024214, WALNUT_00024255, WALNUT_00024399, WALNUT_00024465, WALNUT_00024644, WALNUT_00024916, WALNUT_00024979, WALNUT_00025156, WALNUT_00025179, WALNUT_00025187, WALNUT_00025274, WALNUT_00025301, WALNUT_00025332, WALNUT_00025420, WALNUT_00025803, WALNUT_00025813, WALNUT_00025929, WALNUT_00026012, WALNUT_00026121, WALNUT_00026526, WALNUT_00026531, WALNUT_00026659, WALNUT_00026675,
WALNUT_00026677, WALNUT_00027005, WALNUT_00027046, WALNUT_00027251, WALNUT_00027347, WALNUT_00027401, WALNUT_00027403, WALNUT_00027420, WALNUT_00027434, WALNUT_00027529, WALNUT_00027582, WALNUT_00027837, WALNUT_00027892, WALNUT_00027938, WALNUT_00028307, WALNUT_00028360, WALNUT_00028507, WALNUT_00028632, WALNUT_00028768, WALNUT_00028905, WALNUT_00029013, WALNUT_00029068, WALNUT_00029132, WALNUT_00029287, WALNUT_00029511,
WALNUT_00029600, WALNUT_00029649, WALNUT_00029962, WALNUT_00030056, WALNUT_00030099, WALNUT_00030328, WALNUT_00030502, WALNUT_00030695, WALNUT_00030756, WALNUT_00030757, WALNUT_00031031, WALNUT_00031454, WALNUT_00031747, WALNUT_00031865
